NAD biosynthesis in Alloacidobacterium dinghuense 4Y35

Genome GCF_014274465.1 (Acidobacteriota); 7 of 9 orthologous groups present.

- NadB, Aspartate oxidase (COG0029; EC 1.4.3.16): H7849_RS24550 (WP_186743083.1, 523 aa)
  L-aspartate + O2 = iminosuccinate + H2O2
- NadA, Quinolinate synthase (COG0379; EC 2.5.1.72): H7849_RS24630 (WP_186743095.1, 385 aa)
  iminosuccinate + dihydroxyacetone phosphate = quinolinate + phosphate + 2 H2O + H(+)
- NadC, Nicotinate-nucleotide pyrophosphorylase (COG0157; EC 2.4.2.19): H7849_RS04535 (WP_186744507.1, 294 aa)
  nicotinate beta-D-ribonucleotide + CO2 + diphosphate = quinolinate + 5-phospho-alpha-D-ribose 1-diphosphate + 2 H(+)
- PncB, Nicotinate phosphoribosyltransferase (COG1488; EC 6.3.4.21): H7849_RS24785 (WP_222439738.1, 461 aa)
  5-phospho-alpha-D-ribose 1-diphosphate + nicotinate + ATP + H2O = nicotinate beta-D-ribonucleotide + ADP + phosphate + diphosphate
- NadD, Nicotinate mononucleotide adenylyltransferase (COG1057; EC 2.7.7.18): H7849_RS20965 (WP_186742218.1, 222 aa)
  nicotinate beta-D-ribonucleotide + ATP + H(+) = deamido-NAD(+) + diphosphate
- NadE, NAD+ synthase (COG0171; EC 6.3.1.5): H7849_RS08430 (WP_186745659.1, 548 aa)
  deamido-NAD(+) + NH4(+) + ATP = AMP + diphosphate + NAD(+) + H(+)
- PncC, Nicotinamide mononucleotide deamidase (COG1546; EC 3.5.1.42): H7849_RS00790 (WP_186743549.1, 416 aa)
  beta-nicotinamide D-ribonucleotide + H2O = nicotinate beta-D-ribonucleotide + NH4(+)
Not found in this genome: NadR (COG1056), NadR3 (COG3172)
